Organism: Brachypodium distachyon
Source: MapMan bin assignment (PLAZA 5.0)

Genes assigned to this bin (1):
- LOC100835300 (probable ubiquitin conjugation factor E4)

MapMan bin: Protein homeostasis > ubiquitin-proteasome system > membrane-associated protein degradation > ER-associated protein degradation (ERAD) > substrate processing > E4 multiubiquitination enzyme (UFD2)
Identifier: 19.2.4.2.3.1
Parent bin: Protein homeostasis > ubiquitin-proteasome system > membrane-associated protein degradation > ER-associated protein degradation (ERAD) > substrate processing
